L-leucine biosynthesis in Hydrogenibacillus schlegelii

Class: Amino-acid biosynthesis. Proteins placed by automatic annotation (unreviewed entries).

Sub-pathway: L-leucine from 3-methyl-2-oxobutanoate
Step 1 of 4: 2-isopropylmalate synthase (EC 2.3.3.13). Genes: leuA (SA87_10770, A0A179IU89)
  3-methyl-2-oxobutanoate + acetyl-CoA + H2O = (2S)-2-isopropylmalate + CoA + H(+) [RHEA:21524]
Step 2 of 4: 3-isopropylmalate dehydratase (EC 4.2.1.33). Genes: leuC (SA87_10760, A0A132MHF4), leuD (SA87_10755, A0A132MIH3)
  (2R,3S)-3-isopropylmalate = (2S)-2-isopropylmalate [RHEA:32287]
Step 3 of 4: 3-isopropylmalate dehydrogenase (EC 1.1.1.85). Genes: leuB (SA87_10765, A0A179IU00)
  (2R,3S)-3-isopropylmalate + NAD(+) = 4-methyl-2-oxopentanoate + CO2 + NADH [RHEA:32271]
Step 4 of 4: branched-chain-amino-acid transaminase (EC 2.6.1.42). Genes: ilvE (SA87_10795, A0A132MHI0)
  L-valine + 2-oxoglutarate = 3-methyl-2-oxobutanoate + L-glutamate [RHEA:24813]
  L-leucine + 2-oxoglutarate = 4-methyl-2-oxopentanoate + L-glutamate [RHEA:18321]
  L-isoleucine + 2-oxoglutarate = (S)-3-methyl-2-oxopentanoate + L-glutamate [RHEA:24801]
